LOC_Os01g08160 targets
Oryza sativa Japonica Group, PlantRegMap

Genes with the motif in their promoter (564):
ChrSy.fgenesh.gene.16 ChrSy.fgenesh.gene.17 ChrUn.fgenesh.gene.15 LOC_Os01g01970 LOC_Os01g04180 LOC_Os01g04310 LOC_Os01g04610 LOC_Os01g06980 LOC_Os01g06990 LOC_Os01g07000 LOC_Os01g07010 LOC_Os01g07070 LOC_Os01g08470 LOC_Os01g08740 LOC_Os01g09570 LOC_Os01g10710 LOC_Os01g12490 LOC_Os01g12610 LOC_Os01g16310 LOC_Os01g17380 LOC_Os01g18990 LOC_Os01g19800 LOC_Os01g22910 LOC_Os01g23350 LOC_Os01g24920
LOC_Os01g24990 LOC_Os01g27590 LOC_Os01g28882 LOC_Os01g31200 LOC_Os01g31220 LOC_Os01g34750 LOC_Os01g34790 LOC_Os01g35440 LOC_Os01g35460 LOC_Os01g35910 LOC_Os01g39570 LOC_Os01g39580 LOC_Os01g40920 LOC_Os01g43470 LOC_Os01g43830 LOC_Os01g45100 LOC_Os01g45110 LOC_Os01g45650 LOC_Os01g45710 LOC_Os01g48030 LOC_Os01g48480 LOC_Os01g49130 LOC_Os01g49420 LOC_Os01g50320 LOC_Os01g50990
LOC_Os01g52920 LOC_Os01g55780 LOC_Os01g56190 LOC_Os01g62420 LOC_Os01g64130 LOC_Os01g64560 LOC_Os01g67054 LOC_Os01g67180 LOC_Os01g67290 LOC_Os01g68120 LOC_Os01g69120 LOC_Os01g69900 LOC_Os01g70000 LOC_Os01g72240 LOC_Os01g72340 LOC_Os01g73620 LOC_Os02g02210 LOC_Os02g02550 LOC_Os02g02670 LOC_Os02g03030 LOC_Os02g04450 LOC_Os02g04470 LOC_Os02g05160 LOC_Os02g05480 LOC_Os02g06410
LOC_Os02g06660 LOC_Os02g06670 LOC_Os02g07260 LOC_Os02g07340 LOC_Os02g07820 LOC_Os02g08200 LOC_Os02g10780 LOC_Os02g13290 LOC_Os02g13470 LOC_Os02g16200 LOC_Os02g16210 LOC_Os02g17840 LOC_Os02g20394 LOC_Os02g23824 LOC_Os02g24210 LOC_Os02g24626 LOC_Os02g24710 LOC_Os02g25070 LOC_Os02g25650 LOC_Os02g26950 LOC_Os02g26960 LOC_Os02g28510 LOC_Os02g28620 LOC_Os02g29680 LOC_Os02g30180
LOC_Os02g31030 LOC_Os02g32140 LOC_Os02g34100 LOC_Os02g35144 LOC_Os02g35980 LOC_Os02g38540 LOC_Os02g38560 LOC_Os02g39860 LOC_Os02g40200 LOC_Os02g41580 LOC_Os02g43594 LOC_Os02g46700 LOC_Os02g47290 LOC_Os02g50610 LOC_Os02g50940 LOC_Os02g53110 LOC_Os02g55500 LOC_Os02g55600 LOC_Os02g56110 LOC_Os02g57100 LOC_Os03g01590 LOC_Os03g02480 LOC_Os03g03820 LOC_Os03g03920 LOC_Os03g04360
LOC_Os03g04370 LOC_Os03g08240 LOC_Os03g08700 LOC_Os03g10960 LOC_Os03g11050 LOC_Os03g12490 LOC_Os03g13614 LOC_Os03g17110 LOC_Os03g17910 LOC_Os03g19500 LOC_Os03g21030 LOC_Os03g21160 LOC_Os03g23100 LOC_Os03g25750 LOC_Os03g25970 LOC_Os03g26750 LOC_Os03g28360 LOC_Os03g29110 LOC_Os03g30010 LOC_Os03g30550 LOC_Os03g32960 LOC_Os03g33130 LOC_Os03g37850 LOC_Os03g38550 LOC_Os03g38570
LOC_Os03g40670 LOC_Os03g40910 LOC_Os03g41160 LOC_Os03g41200 LOC_Os03g42500 LOC_Os03g42530 LOC_Os03g43240 LOC_Os03g45170 LOC_Os03g52910 LOC_Os03g53500 LOC_Os03g53510 LOC_Os03g53760 LOC_Os03g58720 LOC_Os03g60430 LOC_Os04g01354 LOC_Os04g03410 LOC_Os04g04400 LOC_Os04g04810 LOC_Os04g05540 LOC_Os04g06030 LOC_Os04g06270 LOC_Os04g07370 LOC_Os04g07490 LOC_Os04g07880 LOC_Os04g08110
LOC_Os04g08824 LOC_Os04g12250 LOC_Os04g12260 LOC_Os04g12550 LOC_Os04g13700 LOC_Os04g13740 LOC_Os04g13870 LOC_Os04g14190 LOC_Os04g15930 LOC_Os04g16040 LOC_Os04g16250 LOC_Os04g16290 LOC_Os04g16430 LOC_Os04g16810 LOC_Os04g16878 LOC_Os04g17240 LOC_Os04g17980 LOC_Os04g18340 LOC_Os04g18350 LOC_Os04g18610 LOC_Os04g18650 LOC_Os04g19270 LOC_Os04g20150 LOC_Os04g21640 LOC_Os04g22010
LOC_Os04g22600 LOC_Os04g27610 LOC_Os04g28390 LOC_Os04g31530 LOC_Os04g32320 LOC_Os04g32390 LOC_Os04g32890 LOC_Os04g33580 LOC_Os04g38180 LOC_Os04g38190 LOC_Os04g38200 LOC_Os04g39140 LOC_Os04g40980 LOC_Os04g41820 LOC_Os04g44650 LOC_Os04g45390 LOC_Os04g45400 LOC_Os04g45780 LOC_Os04g47630 LOC_Os04g48500 LOC_Os04g48640 LOC_Os04g48680 LOC_Os04g50216 LOC_Os04g51150 LOC_Os04g51792
LOC_Os04g55555 LOC_Os04g58420 LOC_Os05g01820 LOC_Os05g03670 LOC_Os05g05510 LOC_Os05g08240 LOC_Os05g10690 LOC_Os05g12050 LOC_Os05g13870 LOC_Os05g14250 LOC_Os05g14390 LOC_Os05g16350 LOC_Os05g16950 LOC_Os05g17720 LOC_Os05g17760 LOC_Os05g18750 LOC_Os05g19440 LOC_Os05g19860 LOC_Os05g20039 LOC_Os05g21000 LOC_Os05g21030 LOC_Os05g21040 LOC_Os05g23950 LOC_Os05g24730 LOC_Os05g26530
LOC_Os05g27130 LOC_Os05g27210 LOC_Os05g27220 LOC_Os05g27460 LOC_Os05g27500 LOC_Os05g30070 LOC_Os05g31970 LOC_Os05g32450 LOC_Os05g34350 LOC_Os05g34560 LOC_Os05g35130 LOC_Os05g36390 LOC_Os05g36990 LOC_Os05g38370 LOC_Os05g38984 LOC_Os05g39480 LOC_Os05g39600 LOC_Os05g39650 LOC_Os05g40285 LOC_Os05g40550 LOC_Os05g40990 LOC_Os05g43790 LOC_Os05g43810 LOC_Os05g44190 LOC_Os05g44340
LOC_Os05g44350 LOC_Os05g46450 LOC_Os05g51140 LOC_Os05g51760 LOC_Os06g02230 LOC_Os06g03360 LOC_Os06g05520 LOC_Os06g05870 LOC_Os06g10880 LOC_Os06g11840 LOC_Os06g12300 LOC_Os06g12940 LOC_Os06g15150 LOC_Os06g15470 LOC_Os06g16600 LOC_Os06g19090 LOC_Os06g23780 LOC_Os06g25050 LOC_Os06g29679 LOC_Os06g31480 LOC_Os06g32400 LOC_Os06g32890 LOC_Os06g36070 LOC_Os06g38220 LOC_Os06g38600
LOC_Os06g38910 LOC_Os06g38920 LOC_Os06g39748 LOC_Os06g40120 LOC_Os06g40704 LOC_Os06g42420 LOC_Os06g42480 LOC_Os06g43320 LOC_Os06g43420 LOC_Os06g43700 LOC_Os06g45220 LOC_Os06g45870 LOC_Os06g46050 LOC_Os06g46060 LOC_Os06g46970 LOC_Os06g48120 LOC_Os06g48355 LOC_Os07g04690 LOC_Os07g06130 LOC_Os07g10940 LOC_Os07g11430 LOC_Os07g12330 LOC_Os07g12510 LOC_Os07g13710 LOC_Os07g14010
LOC_Os07g17880 LOC_Os07g20470 LOC_Os07g22120 LOC_Os07g24180 LOC_Os07g24430 LOC_Os07g24440 LOC_Os07g24450 LOC_Os07g24510 LOC_Os07g24520 LOC_Os07g24530 LOC_Os07g24670 LOC_Os07g24700 LOC_Os07g24750 LOC_Os07g26400 LOC_Os07g27890 LOC_Os07g28930 LOC_Os07g31130 LOC_Os07g31840 LOC_Os07g35140 LOC_Os07g35310 LOC_Os07g35330 LOC_Os07g36520 LOC_Os07g37050 LOC_Os07g37220 LOC_Os07g37720
LOC_Os07g38230 LOC_Os07g40890 LOC_Os07g40910 LOC_Os07g41150 LOC_Os07g43740 LOC_Os07g44830 LOC_Os07g44890 LOC_Os07g45620 LOC_Os07g45720 LOC_Os07g48430 LOC_Os07g48550 LOC_Os07g48800 LOC_Os08g01270 LOC_Os08g06980 LOC_Os08g10870 LOC_Os08g11300 LOC_Os08g11370 LOC_Os08g11940 LOC_Os08g11950 LOC_Os08g12710 LOC_Os08g16940 LOC_Os08g20030 LOC_Os08g20800 LOC_Os08g20870 LOC_Os08g20967
LOC_Os08g21680 LOC_Os08g21860 LOC_Os08g22820 LOC_Os08g23080 LOC_Os08g28720 LOC_Os08g29250 LOC_Os08g30150 LOC_Os08g30260 LOC_Os08g33060 LOC_Os08g34840 LOC_Os08g36188 LOC_Os08g36410 LOC_Os08g37690 LOC_Os08g38300 LOC_Os08g38310 LOC_Os08g39260 LOC_Os08g39770 LOC_Os08g40150 LOC_Os08g42380 LOC_Os08g42390 LOC_Os08g43080 LOC_Os08g44770 LOC_Os09g02320 LOC_Os09g06680 LOC_Os09g08072
LOC_Os09g08770 LOC_Os09g09050 LOC_Os09g09100 LOC_Os09g09140 LOC_Os09g10460 LOC_Os09g10480 LOC_Os09g10780 LOC_Os09g11960 LOC_Os09g12600 LOC_Os09g12830 LOC_Os09g12930 LOC_Os09g12940 LOC_Os09g13260 LOC_Os09g13310 LOC_Os09g13800 LOC_Os09g14110 LOC_Os09g14150 LOC_Os09g14380 LOC_Os09g14450 LOC_Os09g15775 LOC_Os09g15920 LOC_Os09g16740 LOC_Os09g17120 LOC_Os09g19910 LOC_Os09g19920
LOC_Os09g22220 LOC_Os09g23320 LOC_Os09g26280 LOC_Os09g26570 LOC_Os09g28520 LOC_Os09g30360 LOC_Os09g31180 LOC_Os09g31190 LOC_Os09g35930 LOC_Os09g36070 LOC_Os09g36380 LOC_Os10g03230 LOC_Os10g03380 LOC_Os10g05120 LOC_Os10g06220 LOC_Os10g06340 LOC_Os10g06410 LOC_Os10g08530 LOC_Os10g08800 LOC_Os10g08879 LOC_Os10g08920 LOC_Os10g09490 LOC_Os10g10100 LOC_Os10g11090 LOC_Os10g12760
LOC_Os10g12770 LOC_Os10g13300 LOC_Os10g13350 LOC_Os10g14889 LOC_Os10g16480 LOC_Os10g16550 LOC_Os10g16780 LOC_Os10g21216 LOC_Os10g21274 LOC_Os10g21398 LOC_Os10g22100 LOC_Os10g22394 LOC_Os10g24230 LOC_Os10g24420 LOC_Os10g24430 LOC_Os10g24520 LOC_Os10g24560 LOC_Os10g24570 LOC_Os10g24590 LOC_Os10g24630 LOC_Os10g24910 LOC_Os10g25000 LOC_Os10g25090 LOC_Os10g25530 LOC_Os10g27320
LOC_Os10g32060 LOC_Os10g33410 LOC_Os10g37090 LOC_Os10g39910 LOC_Os10g40370 LOC_Os10g41510 LOC_Os10g41970 LOC_Os11g01872 LOC_Os11g02900 LOC_Os11g03340 LOC_Os11g04450 LOC_Os11g06480 LOC_Os11g11720 LOC_Os11g12090 LOC_Os11g12200 LOC_Os11g17430 LOC_Os11g18260 LOC_Os11g19160 LOC_Os11g19410 LOC_Os11g19650 LOC_Os11g21970 LOC_Os11g21980 LOC_Os11g22590 LOC_Os11g23830 LOC_Os11g24006
LOC_Os11g24630 LOC_Os11g25390 LOC_Os11g26560 LOC_Os11g26630 LOC_Os11g26660 LOC_Os11g27920 LOC_Os11g28580 LOC_Os11g34900 LOC_Os11g38070 LOC_Os11g39630 LOC_Os11g40070 LOC_Os11g40870 LOC_Os11g42590 LOC_Os11g42610 LOC_Os11g44380 LOC_Os11g45960 LOC_Os11g46960 LOC_Os11g47010 LOC_Os11g47220 LOC_Os11g47229 LOC_Os12g01430 LOC_Os12g02610 LOC_Os12g03240 LOC_Os12g04370 LOC_Os12g07060
LOC_Os12g07810 LOC_Os12g08070 LOC_Os12g10604 LOC_Os12g10620 LOC_Os12g11290 LOC_Os12g13060 LOC_Os12g14780 LOC_Os12g14800 LOC_Os12g16390 LOC_Os12g16760 LOC_Os12g17910 LOC_Os12g18270 LOC_Os12g18290 LOC_Os12g18930 LOC_Os12g19040 LOC_Os12g19190 LOC_Os12g19510 LOC_Os12g19970 LOC_Os12g19980 LOC_Os12g22990 LOC_Os12g23374 LOC_Os12g23440 LOC_Os12g23630 LOC_Os12g24110 LOC_Os12g24730
LOC_Os12g25590 LOC_Os12g25600 LOC_Os12g26080 LOC_Os12g26820 LOC_Os12g27330 LOC_Os12g30824 LOC_Os12g32630 LOC_Os12g34440 LOC_Os12g36540 LOC_Os12g37710 LOC_Os12g38490 LOC_Os12g38750 LOC_Os12g41890 LOC_Os12g44190
